# Glyoxylate and dicarboxylate metabolism - Tolumonas auensis
KEGG pathway tau00630
Organism: Tolumonas auensis (Prokaryotes > Bacteria > other Gammaproteobacteria > Tolumonas)
Derived from the reference map by orthology, which does not show that the pathway is active here.
Class: Metabolism > Carbohydrate metabolism

[Glyoxylate cycle (module M00012, partly present)]
1. Acetyl-CoA + Oxaloacetate <=> Citrate. Citrate + CoA <=> Acetyl-CoA + H2O + Oxaloacetate (R00351, EC 2.3.3.1). Catalysed by citrate synthase: Tola_2230.
2. Citrate <=> cis-Aconitate. Citrate <=> cis-Aconitate + H2O (R01325, EC 4.2.1.3). Catalysed by aconitate hydratase 2 / 2-methylisocitrate dehydratase: Tola_2562.
3. cis-Aconitate <=> Isocitrate. Isocitrate <=> cis-Aconitate + H2O (R01900, EC 4.2.1.3). Catalysed by aconitate hydratase 2 / 2-methylisocitrate dehydratase: Tola_2562.
4. Isocitrate => Glyoxylate. Reaction R00479. No gene is listed for this step.
5. Acetyl-CoA + Glyoxylate => (S)-Malate. Reaction R00472 or R00473 then R10612. No gene is listed for this step.
6. (S)-Malate <=> Oxaloacetate. (S)-Malate + NAD+ <=> Oxaloacetate + NADH + H+ (R00342, EC 1.1.1.37). Catalysed by malate dehydrogenase: Tola_2549.

[Further reactions]
- Acetoacetyl-CoA => (R)-3-Hydroxybutanoyl-CoA. (R)-3-Hydroxybutanoyl-CoA + NADP+ <=> Acetoacetyl-CoA + NADPH + H+ (R01977, EC 1.1.1.36). Catalysed by acetoacetyl-CoA reductase: Tola_2469.
- 2-Phosphoglycolate => Glycolate. 2-Phosphoglycolate + H2O <=> Glycolate + Orthophosphate (R01334, EC 3.1.3.18). Catalysed by phosphoglycolate phosphatase: Tola_2612, Tola_2199.
- Glycine => L-Serine. 5,10-Methylenetetrahydrofolate + Glycine + H2O <=> Tetrahydrofolate + L-Serine (R00945, EC 2.1.2.1). Catalysed by glycine hydroxymethyltransferase: Tola_2527.
- Hydroxypyruvate => D-Glycerate. D-Glycerate + NAD+ <=> Hydroxypyruvate + NADH + H+ (R01388, EC 1.1.1.81). Catalysed by glyoxylate/hydroxypyruvate/2-ketogluconate reductase: Tola_1780, Tola_1794; glyoxylate/hydroxypyruvate reductase: Tola_0642.
- Hydroxypyruvate => D-Glycerate. D-Glycerate + NADP+ <=> Hydroxypyruvate + NADPH + H+ (R01392, EC 1.1.1.79, 1.1.1.81). Catalysed by glyoxylate/hydroxypyruvate/2-ketogluconate reductase: Tola_1780, Tola_1794; glyoxylate/hydroxypyruvate reductase: Tola_0642.
- Glycine => Ammonia. Glycine + Tetrahydrofolate + NAD+ <=> 5,10-Methylenetetrahydrofolate + Ammonia + CO2 + NADH + H+ (R01221, EC 1.4.1.27). Catalysed by dihydrolipoyl dehydrogenase: Tola_2574, Tola_1209.
- Glycolate <=> Glyoxylate. Glycolate + NADP+ <=> Glyoxylate + NADPH + H+ (R00465, EC 1.1.1.79). Catalysed by glyoxylate/hydroxypyruvate/2-ketogluconate reductase: Tola_1780, Tola_1794; glyoxylate/hydroxypyruvate reductase: Tola_0642.
- L-Glutamate => L-Glutamine. ATP + L-Glutamate + Ammonia <=> ADP + Orthophosphate + L-Glutamine (R00253, EC 6.3.1.2). Catalysed by glutamine synthetase: Tola_0459.
- D-Glycerate <=> 2-Hydroxy-3-oxopropanoate. D-Glycerate + NAD+ <=> 2-Hydroxy-3-oxopropanoate + NADH + H+ (R01745, EC 1.1.1.60). Catalysed by 2-hydroxy-3-oxopropionate reductase: Tola_2580.
- D-Glycerate <=> 2-Hydroxy-3-oxopropanoate. D-Glycerate + NADP+ <=> 2-Hydroxy-3-oxopropanoate + NADPH + H+ (R01747, EC 1.1.1.60). Catalysed by 2-hydroxy-3-oxopropionate reductase: Tola_2580.
- D-Glycerate => 2-Phospho-D-glycerate. D-Glycerate + ATP <=> 2-Phospho-D-glycerate + ADP (R08572, EC 2.7.1.165). Catalysed by glycerate 2-kinase: Tola_2579.
- (R,R)-Tartaric acid <=> Oxaloacetate. (R,R)-Tartaric acid <=> Oxaloacetate + H2O (R00339, EC 4.2.1.32). Catalysed by L(+)-tartrate dehydratase alpha subunit: Tola_0413; L(+)-tartrate dehydratase beta subunit: Tola_0414.
- 4-Hydroxy-2-oxoglutarate <=> Pyruvate + Glyoxylate (R00470, EC 4.1.3.42). Catalysed by 2-dehydro-3-deoxyphosphogluconate aldolase / (4S)-4-hydroxy-2-oxoglutarate aldolase: Tola_3047, Tola_0776, Tola_1796, Tola_0229.
- N-Formylderivatives => Formate. 10-Formyltetrahydrofolate + H2O <=> Formate + Tetrahydrofolate (R00944, EC 3.5.1.10). Catalysed by formyltetrahydrofolate deformylase: Tola_0638.

[Compounds on the reference map, across all species]
Oxygen; CO2; Ammonia; Pyruvate; Acetyl-CoA; L-Glutamate; 2-Oxoglutarate; Hydrogen peroxide; Acetate; Oxaloacetate; Glycine; Succinate; Glyoxylate; Formate; L-Glutamine; L-Serine; Succinyl-CoA; Propanoyl-CoA; Glycerone phosphate; Butanoyl-CoA; (S)-Malate; Citrate; Glycolate; Hydroxypyruvate; 3-Phospho-D-glycerate; Oxalate; D-Glycerate; Glycolaldehyde; Isocitrate; Oxalyl-CoA; Acetoacetyl-CoA; cis-Aconitate; meso-Tartaric acid; 2-Phospho-D-glycerate; (S)-Methylmalonyl-CoA; Formyl-CoA; Crotonoyl-CoA; Pentanoyl-CoA; (R,R)-Tartaric acid; Dihydroxyfumarate; 2-Phosphoglycolate; 4-Hydroxy-2-oxoglutarate; 2-Hydroxy-3-oxopropanoate; D-Ribulose 1,5-bisphosphate; (R)-Methylmalonyl-CoA; Ethylene glycol; Mesaconate; 3-Ethylmalate; 3-Oxalomalate; 3-Propylmalate; Formyl phosphate; 2-Hydroxy-3-oxoadipate; 2-Hydroxy-3-oxosuccinate; trans-2,3-Epoxysuccinate; (R)-3-Hydroxybutanoyl-CoA; L-threo-3-Methylaspartate; L-Malyl-CoA; L-erythro-3-Methylmalyl-CoA; 2-Methylfumaryl-CoA; N-Formylderivatives; (2S)-Ethylmalonyl-CoA; (2S)-Methylsuccinyl-CoA; (2R)-Ethylmalonyl-CoA; D-Ribulose 1-phosphate

[Related pathways]
- Glycolysis / Gluconeogenesis; Citrate cycle (TCA cycle); Pentose phosphate pathway; Ascorbate and aldarate metabolism; Fatty acid degradation; Purine metabolism; Alanine, aspartate and glutamate metabolism; Glycine, serine and threonine metabolism; Pyruvate metabolism; Carbon fixation by Calvin cycle; Vitamin B6 metabolism; Nitrogen metabolism
